# Homologous recombination - Hymenobacter monticola
KEGG pathway hmt03440
Organism: Hymenobacter monticola (Prokaryotes > Bacteria > Bacteroidota > Hymenobacter)
Projected from a reference pathway through KEGG orthologs, so not all of it need apply to this organism.
Class: Genetic Information Processing > Replication and repair

Genes:
* recJ (MTP16_06260): single-stranded-DNA-specific exonuclease RecJ [K07462; EC 3.1.-.-]
* MTP16_09055: single-stranded DNA-binding protein [K03111]
* MTP16_06200: DNA replication/repair protein RecF [K03629]
* recO (MTP16_09535): DNA repair protein RecO [K03584]
* recR (MTP16_15460): recombination mediator RecR [K06187]
* recA (MTP16_04040): recombinase RecA [K03553]
* polA (MTP16_05835): DNA polymerase I [K02335; EC 2.7.7.7]
* ruvA (MTP16_05245): Holliday junction branch migration protein RuvA [K03550]
* ruvB (MTP16_03880): Holliday junction branch migration DNA helicase RuvB [K03551; EC 5.6.2.4]
* ruvC (MTP16_21615): crossover junction endodeoxyribonuclease RuvC [K01159; EC 3.1.21.10]
* recG (MTP16_09045): ATP-dependent DNA helicase RecG [K03655; EC 5.6.2.4]
* dnaE (MTP16_00665): DNA polymerase III subunit alpha [K02337; EC 2.7.7.7]
* dnaN (MTP16_20305): DNA polymerase III subunit beta [K02338; EC 2.7.7.7]
* MTP16_10525: DNA polymerase III subunit gamma/tau [K02343; EC 2.7.7.7]
* holA (MTP16_17620): DNA polymerase III subunit delta [K02340; EC 2.7.7.7]
* MTP16_03740: DNA polymerase III subunit delta [K02341; EC 2.7.7.7]
* MTP16_05800: hypothetical protein [K02342; EC 2.7.7.7]
* MTP16_17435: GIY-YIG nuclease family protein [K02342; EC 2.7.7.7]
* MTP16_22960: 3'-5' exonuclease [K02342; EC 2.7.7.7]
* MTP16_24315: DNA polymerase III [K02342; EC 2.7.7.7]
* priA (MTP16_23095): primosomal protein N' [K04066; EC 5.6.2.4]
